EPRS1: predicted functional interactions
Reactome functional interaction network. Organism: Homo sapiens.

EPRS1 has a predicted functional interaction (classifier score) with AARS1 (0.89), AGO2 (0.91), ATXN2 (0.91), CAPRIN1 (0.89), CLN5 (0.95), DHX9 (0.93), EARS2 (0.89), EEF1D (0.88), EIF2B2 (0.89), EIF2S1 (0.88), EIF4H (0.88), FLNB (0.88), GAPDH (0.93), GARS1 (0.97), HSPA8 (0.90), HSPA9 (0.89), ILF3 (0.95), NARS1 (0.94), NCBP1 (0.91), PABPC4 (0.89), PARS2 (0.92), PSMD2 (0.90), RPL10 (0.89), RPL13A (0.91), RPL23A (0.96), RPL31 (0.90), RPL5 (0.89), RPL6 (0.96), RPL7A (0.90), RPLP0 (0.96), RPS15A (0.90), RPS16 (0.88), RPS20 (0.90), RPS3 (0.96), RPS3A (0.97), RPS7 (0.90), RPS8 (0.90), RPS9 (0.96), SYNCRIP (0.99), TARS1 (0.90), TARS2 (0.95), TARS3 (0.95), VARS1 (0.92), YBX1 (0.93), ZNF598 (0.88).